MapMan bin: Chromatin organisation > nucleosome remodeling > ISWI chromatin remodeling complexes > ISWI-CRA complex > component RINGLET/RLT
Species: Oryza sativa Kitaake
Database: MapMan bin assignment (PLAZA 5.0)
Identifier: 12.4.2.3.1
Parent bin: Chromatin organisation > nucleosome remodeling > ISWI chromatin remodeling complexes > ISWI-CRA complex

Genes assigned to this bin (2):
- OsKitaake05g262600
- OsKitaake01g274800
